Organism: Fragaria vesca
Source: MapMan bin assignment (PLAZA 5.0)

SCS-clade (1):
FvH4_2g02210

SCSsister-clade (1):
FvH4_6g02990

SRC1-clade (1):
FvH4_7g00040

SRC2-clade (2):
FvH4_6g03460, FvH4_7g00040

MapMan bin: Multi-process regulation > calcium-dependent signalling > SnRK2-interacting calcium sensor activities
Identifier: 27.7.3
Parent bin: Multi-process regulation > calcium-dependent signalling
Child terms with annotated genes: Multi-process regulation > calcium-dependent signalling > SnRK2-interacting calcium sensor activities > SCS-clade calcium sensor (1); Multi-process regulation > calcium-dependent signalling > SnRK2-interacting calcium sensor activities > SCSsister-clade calcium sensor (1); Multi-process regulation > calcium-dependent signalling > SnRK2-interacting calcium sensor activities > SRC1-clade calcium sensor (1); Multi-process regulation > calcium-dependent signalling > SnRK2-interacting calcium sensor activities > SRC2-clade calcium sensor (2)
